# Vascular smooth muscle contraction - Eurypyga helias (sunbittern)
KEGG pathway ehs04270
Organism: Eurypyga helias (sunbittern) (Eukaryotes > Animals > Birds > other Neoaves)
Derived from the reference map by orthology, which does not show that the pathway is active here.
Class: Organismal Systems > Circulatory system

Interactions and regulation (reference wiring, genes placed by orthology):
* Calcium cation activates CALML4 group (CALML4, 104505134 [CALM], 104505607 [CALM], 104507275 [CALM], 104509094 [CALM]).
* CALML4 group activates MYLK group (MYLK, MYLK3, 104507658 [MYLK], 104511995 [MYLK]).
* MYLK group activates 104516832 [MYL9] by phosphorylation.
* AGT activates AGTR1.
* AGTR1 activates GNA11/104512108 [GNAQ].
* GNA11/104512108 [GNAQ] activates PLA2G1B group (PLA2G1B, PLA2G12B, PLA2G12A, PLA2G4F, PLA2G4B, PLA2G4A, PLA2G6, 104504801 [PLA2G], 104505489 [PLA2G], 104505544 [PLA2G], 104513009 [PLA2G], 104512214 [PLA2G4], 104515571 [PLA2G4], 104515572 [PLA2G4], 104515573 [PLA2G4], 104515574 [PLA2G4], 104515575 [PLA2G4]) and PLCB1/PLCB2/PLCB4.
* PLA2G1B group activates Arachidonate.
* PLCB1/PLCB2/PLCB4 activates D-myo-Inositol 1,4,5-trisphosphate and Diacylglycerol.
* D-myo-Inositol 1,4,5-trisphosphate activates ITPR1/ITPR3.
* Diacylglycerol activates 104512243 [PRKCA].
* L-Noradrenaline activates ADRA1A/ADRA1B/104505305 [ADRA1D].
* ADRA1A/ADRA1B/104505305 [ADRA1D] activates GNA11/104512108 [GNAQ].
* 20-HETE inhibits KCNMA1 group (KCNMA1, KCNMB1, KCNMB2, KCNMB4).
* EDN1/EDN2 activates EDNRA.
* EDNRA activates GNA11/104512108 [GNAQ].
* AVPR1B activates GNA11/104512108 [GNAQ].
* 14,15-EET/11,12-EET/8,9-EET activates KCNMA1 group.

Genes:
* ADRA1A (104511722): alpha-1A adrenergic receptor [K04135]
* ADRA1B (104504672): alpha-1B adrenergic receptor [K04136]
* 104505305: alpha-1D adrenergic receptor-like [K04137]
* AGT (104508022): angiotensinogen [K09821]
* AGTR1 (104514126): type-1 angiotensin II receptor [K04166]
* EDN1 (104508234): endothelin-1 [K16366]
* EDN2 (104503485): endothelin-2 [K16367]
* EDNRA (104508101): endothelin-1 receptor isoform X1 [K04197]
* AVPR1B (104514385): vasopressin V1b receptor [K04227]
* 104512108: guanine nucleotide-binding protein G(q) subunit alpha [K04634]
* GNA11 (104507746): guanine nucleotide-binding protein subunit alpha-11 [K04635]
* PLA2G1B (104504666): phospholipase A2 [K01047; EC 3.1.1.4]
* 104504801: group 10 secretory phospholipase A2-like [K01047; EC 3.1.1.4]
* 104505489: phospholipase A2, membrane associated-like [K01047; EC 3.1.1.4]
* 104505544: basic phospholipase A2 VRV-PL-VIIIa-like [K01047; EC 3.1.1.4]
* PLA2G12B (104509978): group XIIB secretory phospholipase A2-like protein [K01047; EC 3.1.1.4]
* 104513009: group 10 secretory phospholipase A2-like [K01047; EC 3.1.1.4]
* PLA2G12A (104514703): group XIIA secretory phospholipase A2 [K01047; EC 3.1.1.4]
* PLA2G4F (104503101): cytosolic phospholipase A2 zeta [K16342; EC 3.1.1.4]
* PLA2G4B (104503772): cytosolic phospholipase A2 beta [K16342; EC 3.1.1.4]
* 104512214: cytosolic phospholipase A2 epsilon-like [K16342; EC 3.1.1.4]
* PLA2G4A (104514984): cytosolic phospholipase A2 [K16342; EC 3.1.1.4]
* 104515571: cytosolic phospholipase A2 epsilon-like [K16342; EC 3.1.1.4]
* 104515572: cytosolic phospholipase A2 epsilon-like [K16342; EC 3.1.1.4]
* 104515573: cytosolic phospholipase A2 epsilon-like [K16342; EC 3.1.1.4]
* 104515574: cytosolic phospholipase A2 epsilon-like [K16342; EC 3.1.1.4]
* 104515575: cytosolic phospholipase A2 epsilon-like [K16342; EC 3.1.1.4]
* PLA2G6 (104517289): 85/88 kDa calcium-independent phospholipase A2 [K16343; EC 3.1.1.4]
* KCNMA1 (104511321): calcium-activated potassium channel subunit alpha-1 [K04936]
* KCNMB1 (104506124): calcium-activated potassium channel subunit beta-1 [K04937]
* KCNMB2 (104511920): calcium-activated potassium channel subunit beta-2 [K04938]
* KCNMB4 (104517004): calcium-activated potassium channel subunit beta-4 [K04941]
* 104511013: voltage-dependent L-type calcium channel subunit alpha-1C [K04850]
* CACNA1D (104514234): voltage-dependent L-type calcium channel subunit alpha-1D [K04851]
* 104505134: LOW QUALITY PROTEIN: calmodulin-A-like [K02183]
* 104505607: LOW QUALITY PROTEIN: calmodulin-A-like [K02183]
* 104507275: calmodulin-A [K02183]
* 104509094: LOW QUALITY PROTEIN: calmodulin, striated muscle-like [K02183]
* CALML4 (104511963): calmodulin-like protein 4 [K02183]
* MYLK (104504197): myosin light chain kinase, smooth muscle isoform X1 [K00907; EC 2.7.11.18]
* 104507658: myosin light chain kinase, smooth muscle-like [K00907; EC 2.7.11.18]
* 104511995: myosin light chain kinase 3-like [K00907; EC 2.7.11.18]
* MYLK3 (104516899): myosin light chain kinase 3 [K00907; EC 2.7.11.18]
* 104516832: myosin regulatory light polypeptide 9 isoform X1 [K12755]
* MYH11 (104508183): myosin-11 isoform X1 [K10352]
* MYH10 (104508632): myosin-10 [K10352]
* MYH9 (104511464): myosin-9 [K10352]
* PLCB1 (104507567): 1-phosphatidylinositol 4,5-bisphosphate phosphodiesterase beta-1 [K05858; EC 3.1.4.11]
* PLCB2 (104509459): 1-phosphatidylinositol 4,5-bisphosphate phosphodiesterase beta-2 [K05858; EC 3.1.4.11]
* PLCB4 (104510793): 1-phosphatidylinositol 4,5-bisphosphate phosphodiesterase beta-4 [K05858; EC 3.1.4.11]
* ITPR1 (104515727): LOW QUALITY PROTEIN: inositol 1,4,5-trisphosphate receptor type 1 [K04958]
* ITPR3 (104505934): inositol 1,4,5-trisphosphate receptor type 3 [K04960]
* 104512243: protein kinase [K02677; EC 2.7.11.13]
